Type IV secretion system in Pyrococcus furiosus DSM 3638

Genome GCF_000007305.1 (Euryarchaeota); 1 of 18 orthologous groups present.

- VirB11, Type IV secretion system ATPase VirB11/Archaellum biosynthesis ATPase ArlI/FlaI (COG0630): PF_RS01690 (WP_011011446.1, 537 aa), PF_RS07370 (WP_011012618.1, 193 aa)
Not found in this genome: VirB1 (COG6031), VirB2 (COG3838), VirB3 (COG3702), VirB4 (COG3451), VirB5 (COG6032), VirB6 (COG3704), VirB7 (COG6033), VirB8 (COG3736), VirB9 (COG3504), VirB10 (COG2948), VirD2 (COG3843), VirD4 (COG3505), VirJ (COG3946), TraF (COG4959), TrbD (COG5268), TrbF (COG3701), TrbL (COG3846)
